Protein glycosylation in Athene cunicularia

Class: Protein modification. Proteins placed by automatic annotation (unreviewed entries).

Member: D-ribitol-5-phosphate cytidylyltransferase (EC 2.7.7.40). Genes: CRPPA (A0A663LLC1)
  D-ribitol 5-phosphate + CTP + H(+) = CDP-L-ribitol + diphosphate [RHEA:12456]
  D-ribulose 5-phosphate + CTP + H(+) = CDP-D-ribulose + diphosphate [RHEA:53612]
  D-ribose 5-phosphate + CTP + H(+) = CDP-D-ribose + diphosphate [RHEA:53872]
Member: alpha-1,6-mannosyl-glycoprotein 2-beta-N-acetylglucosaminyltransferase (EC 2.4.1.143). Genes: MGAT2 (A0A663LLQ5)
  an N(4)-{beta-D-GlcNAc-(1->2)-alpha-D-Man-(1->3)-[alpha-D-Man-(1->6)]-beta-D-Man-(1->4)-beta-D-GlcNAc-(1->4)-beta-D-GlcNAc}-L-asparaginyl-[protein] + UDP-N-acetyl-alpha-D-glucosamine = N(4)-{beta-D-GlcNAc-(1->2)-alpha-D-Man-(1->3)-[beta-D-GlcNAc-(1->2)-alpha-D-Man-(1->6)]-beta-D-Man-(1->4)-beta-D-GlcNAc-(1->4)-beta-D-GlcNAc}-L-asparaginyl-[protein] + UDP + H(+) [RHEA:12941]
Member: glycoprotein 6-alpha-L-fucosyltransferase (EC 2.4.1.68). Genes: FUT8 (A0A663LXB5)
  N(4)-{beta-D-GlcNAc-(1->2)-alpha-D-Man-(1->3)-[beta-D-GlcNAc-(1->2)-alpha-D-Man-(1->6)]-beta-D-Man-(1->4)-beta-D-GlcNAc-(1->4)-beta-D-GlcNAc}-L-asparaginyl-[protein] + GDP-beta-L-fucose = an N(4)-{beta-D-GlcNAc-(1->2)-alpha-D-Man-(1->3)-[beta-D-GlcNAc-(1->2)-alpha-D-Man-(1->6)]-beta-D-Man-(1->4)-beta-D-GlcNAc-(1->4)-[alpha-L-Fuc-(1->6)]-beta-D-GlcNAc}-L-asparaginyl-[protein] + GDP + H(+) [RHEA:12985]
Member: UDP-N-acetylglucosamine--dolichyl-phosphate N-acetylglucosaminephosphotransferase (EC 2.7.8.15). Genes: DPAGT1 (A0A663LZY8)
  a di-trans,poly-cis-dolichyl phosphate + UDP-N-acetyl-alpha-D-glucosamine = an N-acetyl-alpha-D-glucosaminyl-diphospho-di-trans,poly-cis-dolichol + UMP [RHEA:13289]
Member: dolichyldiphosphatase (EC 3.6.1.43). Genes: DOLPP1 (A0A663N4R0)
  a di-trans,poly-cis-dolichyl diphosphate + H2O = a di-trans,poly-cis-dolichyl phosphate + phosphate + H(+) [RHEA:14385]
Member: xylosylprotein 4-beta-galactosyltransferase (EC 2.4.1.133). Genes: B4GALT7 (A0A663MR23)
  3-O-(beta-D-xylosyl)-L-seryl-[protein] + UDP-alpha-D-galactose = 3-O-(beta-D-galactosyl-(1->4)-beta-D-xylosyl)-L-seryl-[protein] + UDP + H(+) [RHEA:15297]
Member: N-acetylgalactosaminide beta-1,3-galactosyltransferase (EC 2.4.1.122). Genes: C1GALT1 (A0A663LNV9)
  an N-acetyl-alpha-D-galactosaminyl derivative + UDP-alpha-D-galactose = a beta-D-galactosyl-(1->3)-N-acetyl-alpha-D-galactosaminyl derivative + UDP + H(+) [RHEA:15621]
Member: alpha-1,6-mannosyl-glycoprotein 6-beta-N-acetylglucosaminyltransferase (EC 2.4.1.155). Genes: MGAT5B (A0A663LPD0), MGAT5 (A0A663N7Y5)
  N(4)-{beta-D-GlcNAc-(1->2)-[beta-D-GlcNAc-(1->4)]-alpha-D-Man-(1->3)-[beta-D-GlcNAc-(1->2)-alpha-D-Man-(1->6)]-beta-D-Man-(1->4)-beta-D-GlcNAc-(1->4)-beta-D-GlcNAc}-L-asparaginyl-[protein] + UDP-N-acetyl-alpha-D-glucosamine = N(4)-{beta-D-GlcNAc-(1->2)-[beta-D-GlcNAc-(1->4)]-alpha-D-Man-(1->3)-[beta-D-GlcNAc-(1->2)-[beta-D-GlcNAc-(1->6)]-alpha-D-Man-(1->6)]-beta-D-Man-(1->4)-beta-D-GlcNAc-(1->4)-beta-D-GlcNAc}-L-asparaginyl-[protein] + UDP + H(+) [RHEA:16921]
Member: dolichyl-phosphate-mannose--protein mannosyltransferase (EC 2.4.1.109). Genes: POMT1 (A0A663N0A5)
  a di-trans,poly-cis-dolichyl beta-D-mannosyl phosphate + L-seryl-[protein] = 3-O-(alpha-D-mannosyl)-L-seryl-[protein] + a di-trans,poly-cis-dolichyl phosphate + H(+) [RHEA:17377]
  a di-trans,poly-cis-dolichyl beta-D-mannosyl phosphate + L-threonyl-[protein] = 3-O-(alpha-D-mannosyl)-L-threonyl-[protein] + a di-trans,poly-cis-dolichyl phosphate + H(+) [RHEA:53396]
Member: N-acetyllactosamine synthase (EC 2.4.1.90). Genes: B4GALT4 (A0A663LMC6), B4GALT2 (A0A663MDT2)
  N-acetyl-D-glucosamine + UDP-alpha-D-galactose = beta-D-galactosyl-(1->4)-N-acetyl-D-glucosamine + UDP + H(+) [RHEA:17745]
Member: dolichyl-phosphate beta-D-mannosyltransferase (EC 2.4.1.83). Genes: DPM1 (A0A663MYZ9)
  a di-trans,poly-cis-dolichyl phosphate + GDP-alpha-D-mannose = a di-trans,poly-cis-dolichyl beta-D-mannosyl phosphate + GDP [RHEA:21184]
Member: dolichyl-diphosphooligosaccharide--protein glycotransferase (EC 2.4.99.18). Genes: STT3A (A0A663LTP1), STT3B (A0A663MGR7)
  a di-trans,poly-cis-dolichyl diphosphooligosaccharide + L-asparaginyl-[protein] = N(4)-(oligosaccharide-(1->4)-N-acetyl-beta-D-glucosaminyl-(1->4)-N-acetyl-beta-D-glucosaminyl)-L-asparaginyl-[protein] + a di-trans,poly-cis-dolichyl diphosphate + H(+) [RHEA:22980]
Member: galactosylgalactosylxylosylprotein 3-beta-glucuronosyltransferase (EC 2.4.1.135). Genes: LOC113480922 (A0A663LMC0), B3GAT1 (A0A663LWD5)
  3-O-(beta-D-galactosyl-(1->3)-beta-D-galactosyl-(1->4)-beta-D-xylosyl)-L-seryl-[protein] + UDP-alpha-D-glucuronate = 3-O-(beta-D-GlcA-(1->3)-beta-D-Gal-(1->3)-beta-D-Gal-(1->4)-beta-D-Xyl)-L-seryl-[protein] + UDP + H(+) [RHEA:24168]
Member: GDP-Man:Man1GlcNAc2-PP-dolichol alpha-1,3-mannosyltransferase (EC 2.4.1.132); GDP-Man:Man2GlcNAc2-PP-dolichol alpha-1,6-mannosyltransferase (EC 2.4.1.257). Genes: ALG2 (A0A663LQE0)
  a beta-D-Man-(1->4)-beta-D-GlcNAc-(1->4)-alpha-D-GlcNAc-diphospho-di-trans,poly-cis-dolichol + GDP-alpha-D-mannose = an alpha-D-Man-(1->3)-beta-D-Man-(1->4)-beta-D-GlcNAc-(1->4)-alpha-D-GlcNAc-diphospho-di-trans,poly-cis-dolichol + GDP + H(+) [RHEA:29515]
  an alpha-D-Man-(1->3)-beta-D-Man-(1->4)-beta-D-GlcNAc-(1->4)-alpha-D-GlcNAc-diphospho-di-trans,poly-cis-dolichol + GDP-alpha-D-mannose = an alpha-D-Man-(1->3)-[alpha-D-Man-(1->6)]-beta-D-Man-(1->4)-beta-D-GlcNAc-(1->4)-alpha-D-GlcNAc-diphospho-di-trans,poly-cis-dolichol + GDP + H(+) [RHEA:29519]
Member: GDP-Man:Man3GlcNAc2-PP-dolichol alpha-1,2-mannosyltransferase (EC 2.4.1.131). Genes: ALG11 (A0A663MB26)
  an alpha-D-Man-(1->3)-[alpha-D-Man-(1->6)]-beta-D-Man-(1->4)-beta-D-GlcNAc-(1->4)-alpha-D-GlcNAc-diphospho-di-trans,poly-cis-dolichol + 2 GDP-alpha-D-mannose = an alpha-D-Man-(1->2)-alpha-D-Man-(1->2)-alpha-D-Man-(1->3)-[alpha-D-Man-(1->6)]-beta-D-Man-(1->4)-beta-D-GlcNAc-(1->4)-alpha-D-GlcNAc-diphospho-di-trans,poly-cis-dolichol + 2 GDP + 2 H(+) [RHEA:29523]
Member: dolichyl-P-Man:Man5GlcNAc2-PP-dolichol alpha-1,3-mannosyltransferase (EC 2.4.1.258). Genes: ALG3 (A0A663MVE9)
  an alpha-D-Man-(1->2)-alpha-D-Man-(1->2)-alpha-D-Man-(1->3)-[alpha-D-Man-(1->6)]-beta-D-Man-(1->4)-beta-D-GlcNAc-(1->4)-alpha-D-GlcNAc-diphospho-di-trans,poly-cis-dolichol + a di-trans,poly-cis-dolichyl beta-D-mannosyl phosphate = an alpha-D-Man-(1->2)-alpha-D-Man-(1->2)-alpha-D-Man-(1->3)-[alpha-D-Man-(1->3)-alpha-D-Man-(1->6)]-beta-D-Man-(1->4)-beta-D-GlcNAc-(1->4)-alpha-D-GlcNAc-diphospho-di-trans,poly-cis-dolichol + a di-trans,poly-cis-dolichyl phosphate + H(+) [RHEA:29527]
Member: dolichyl-P-Man:Man7GlcNAc2-PP-dolichol alpha-1,6-mannosyltransferase (EC 2.4.1.260). Genes: ALG12 (A0A663NBJ6)
  an alpha-D-Man-(1->2)-alpha-D-Man-(1->2)-alpha-D-Man-(1->3)-[alpha-D-Man-(1->2)-alpha-D-Man-(1->3)-alpha-D-Man-(1->6)]-beta-D-Man-(1->4)-beta-D-GlcNAc-(1->4)-alpha-D-GlcNAc-diphospho-di-trans,poly-cis-dolichol + a di-trans,poly-cis-dolichyl beta-D-mannosyl phosphate = an alpha-D-Man-(1->2)-alpha-D-Man-(1->2)-alpha-D-Man-(1->3)-[alpha-D-Man-(1->2)-alpha-D-Man-(1->3)-[alpha-D-Man-(1->6)]-alpha-D-Man-(1->6)]-beta-D-Man-(1->4)-beta-D-GlcNAc-(1->4)-alpha-D-GlcNAc-diphospho-di-trans,poly-cis-dolichol + a di-trans,poly-cis-dolichyl phosphate + H(+) [RHEA:29535]
Member: dolichyl-P-Glc:Man9GlcNAc2-PP-dolichol alpha-1,3-glucosyltransferase (EC 2.4.1.267). Genes: ALG6 (A0A663M1N9)
  an alpha-D-Man-(1->2)-alpha-D-Man-(1->2)-alpha-D-Man-(1->3)-[alpha-D-Man-(1->2)-alpha-D-Man-(1->3)-[alpha-D-Man-(1->2)-alpha-D-Man-(1->6)]-alpha-D-Man-(1->6)]-beta-D-Man-(1->4)-beta-D-GlcNAc-(1->4)-alpha-D-GlcNAc-diphospho-di-trans,poly-cis-dolichol + a di-trans,poly-cis-dolichyl beta-D-glucosyl phosphate = an alpha-D-Glc-(1->3)-alpha-D-Man-(1->2)-alpha-D-Man-(1->2)-alpha-D-Man-(1->3)-[alpha-D-Man-(1->2)-alpha-D-Man-(1->3)-[alpha-D-Man-(1->2)-alpha-D-Man-(1->6)]-alpha-D-Man-(1->6)]-beta-D-Man-(1->4)-beta-D-GlcNAc-(1->4)-alpha-D-GlcNAc-diphospho-di-trans,poly-cis-dolichol + a di-trans,poly-cis-dolichyl phosphate + H(+) [RHEA:30635]
Member: glucosylceramide beta-1,4-galactosyltransferase (EC 2.4.1.274). Genes: B4GALT6 (A0A663MGX1), B4GALT5 (A0A663MW29)
  a beta-D-glucosyl-(1<->1')-N-acylsphing-4-enine + UDP-alpha-D-galactose = a beta-D-Gal-(1->4)-beta-D-Glc-(1<->1)-Cer(d18:1(4E)) + UDP + H(+) [RHEA:31495]
Member: polypeptide N-acetylgalactosaminyltransferase (EC 2.4.1.41). Genes: GALNT11 (A0A663M5M9), GALNT7 (A0A663M8J0), GALNTL6 (A0A663M8Q7), GALNT14 (A0A663MFD4), GALNT10 (A0A663MMD2), GALNT16 (A0A663MPT1), GALNT3 (A0A663MR55), GALNT2 (A0A663MY85), GALNT6 (A0A663NAI5)
  L-threonyl-[protein] + UDP-N-acetyl-alpha-D-galactosamine = a 3-O-[N-acetyl-alpha-D-galactosaminyl]-L-threonyl-[protein] + UDP + H(+) [RHEA:52424]
  L-seryl-[protein] + UDP-N-acetyl-alpha-D-galactosamine = a 3-O-[N-acetyl-alpha-D-galactosaminyl]-L-seryl-[protein] + UDP + H(+) [RHEA:23956]
Member: ditrans,polycis-polyprenyl diphosphate synthase [(2E,6E)-farnesyl diphosphate specific] (EC 2.5.1.87). Genes: NUS1 (A0A663LZG0)
  n isopentenyl diphosphate + (2E,6E)-farnesyl diphosphate = a di-trans,poly-cis-polyprenyl diphosphate + n diphosphate [RHEA:53008]
Member: dolichyl-phosphate-mannose--protein mannosyltransferase (EC 2.4.1.109). Genes: POMT2 (A0A663MAN2)
  a di-trans,poly-cis-dolichyl beta-D-mannosyl phosphate + L-threonyl-[protein] = 3-O-(alpha-D-mannosyl)-L-threonyl-[protein] + a di-trans,poly-cis-dolichyl phosphate + H(+) [RHEA:53396]
  a di-trans,poly-cis-dolichyl beta-D-mannosyl phosphate + L-seryl-[protein] = 3-O-(alpha-D-mannosyl)-L-seryl-[protein] + a di-trans,poly-cis-dolichyl phosphate + H(+) [RHEA:17377]
Member. Genes: POMGNT1 (A0A663M7I9)
  3-O-(alpha-D-mannosyl)-L-threonyl-[protein] + UDP-N-acetyl-alpha-D-glucosamine = 3-O-(N-acetyl-beta-D-glucosaminyl-(1->2)-alpha-D-mannosyl)-L-threonyl-[protein] + UDP + H(+) [RHEA:54128]
Member. Genes: ENSACUG00000014954.1 (A0A663NBL6)
  an N-acetyl-alpha-neuraminyl-(2->3)-beta-D-galactosyl-(1->4)-N-acetyl-beta-D-glucosaminyl derivative + GDP-beta-L-fucose = an alpha-Neu5Ac-(2->3)-beta-D-Gal-(1->4)-[alpha-L-Fuc-(1->3)]-beta-D-GlcNAc derivative + GDP + H(+) [RHEA:56076]
Member: 4-galactosyl-N-acetylglucosaminide 3-alpha-L-fucosyltransferase (EC 2.4.1.152). Genes: FUT9 (A0A663LQA4)
  an N-acetyl-alpha-neuraminyl-(2->3)-beta-D-galactosyl-(1->4)-N-acetyl-beta-D-glucosaminyl derivative + GDP-beta-L-fucose = an alpha-Neu5Ac-(2->3)-beta-D-Gal-(1->4)-[alpha-L-Fuc-(1->3)]-beta-D-GlcNAc derivative + GDP + H(+) [RHEA:56076]
  a beta-D-galactosyl-(1->4)-N-acetyl-beta-D-glucosaminyl derivative + GDP-beta-L-fucose = a beta-D-galactosyl-(1->4)-[alpha-L-fucosyl-(1->3)]-N-acetyl-beta-D-glucosaminyl derivative + GDP + H(+) [RHEA:14257]
  a neolactoside nLc4Cer + GDP-beta-L-fucose = a neolactoside III(3)-alpha-Fuc-nLc4Cer + GDP + H(+) [RHEA:48376]
  an alpha-Neu5Ac-(2->3)-beta-D-Gal-(1->4)-beta-D-GlcNAc-(1->3)-beta-D-Gal-(1->4)-beta-D-GlcNAc derivative + GDP-beta-L-fucose = an alpha-Neu5Ac-(2->3)-beta-D-Gal-(1->4)-beta-D-GlcNAc-(1->3)-beta-D-Gal-(1->4)-[alpha-L-Fuc-(1->3)]-beta-D-GlcNAc derivative + GDP + H(+) [RHEA:68044]
  alpha-D-galactosyl-(1->3)-beta-D-galactosyl-(1->4)-N-acetyl-beta-D-glucosaminyl-(1->3)-beta-D-galactosyl-(1->4)-beta-D-glucosyl-(1<->1')-ceramide + GDP-beta-L-fucose = a neolactoside IV(3)-alpha-Gal,III(3)-alpha-Fuc-nLc4Cer + GDP + H(+) [RHEA:48380]
  alpha-N-glycoloylneuraminosyl-(2->3)-beta-D-galactosyl-(1->4)-N-acetyl-beta-D-glucosaminyl-(1->3)-beta-D-galactosyl-(1->4)-N-acetyl-beta-D-glucosaminyl-(1->3)-beta-D-galactosyl-(1->4)-beta-D-glucosyl-(1<->1')-ceramide + GDP-beta-L-fucose = alpha-N-glycoloylneuraminosyl-(2->3)-beta-D-galactosyl-(1->4)-N-acetyl-beta-D-glucosaminyl-(1->3)-beta-D-galactosyl-(1->4)-[alpha-L-fucosyl-(1->3)]-N-acetyl-beta-D-glucosaminyl-(1->3)-beta-D-galactosyl-(1->4)-beta-D-glucosyl-(1<->1')-ceramide + GDP + H(+) [RHEA:48388]
  beta-D-Gal-(1->4)-beta-D-GlcNAc-(1->3)-beta-D-Gal-(1->4)-D-Glc + GDP-beta-L-fucose = beta-D-Gal-(1->4)-[alpha-L-Fuc-(1->3)]-beta-D-GlcNAc-(1->3)-beta-D-Gal-(1->4)-D-Glc + GDP + H(+) [RHEA:77187]
  an alpha-L-Fuc-(1->2)-beta-D-Gal-(1->4)-beta-D-GlcNAc derivative + GDP-beta-L-fucose = an alpha-L-Fuc-(1->2)-beta-D-Gal-(1->4)-[alpha-L-Fuc-(1->3)]-beta-D-GlcNAc derivative + GDP + H(+) [RHEA:77191]
Member: 4-galactosyl-N-acetylglucosaminide 3-alpha-L-fucosyltransferase (EC 2.4.1.152); 3-galactosyl-N-acetylglucosaminide 4-alpha-L-fucosyltransferase (EC 2.4.1.65). Genes: ENSACUG00000009269.1 (A0A663MQ91)
  an N-acetyl-alpha-neuraminyl-(2->3)-beta-D-galactosyl-(1->4)-N-acetyl-beta-D-glucosaminyl derivative + GDP-beta-L-fucose = an alpha-Neu5Ac-(2->3)-beta-D-Gal-(1->4)-[alpha-L-Fuc-(1->3)]-beta-D-GlcNAc derivative + GDP + H(+) [RHEA:56076]
  a beta-D-galactosyl-(1->4)-N-acetyl-beta-D-glucosaminyl derivative + GDP-beta-L-fucose = a beta-D-galactosyl-(1->4)-[alpha-L-fucosyl-(1->3)]-N-acetyl-beta-D-glucosaminyl derivative + GDP + H(+) [RHEA:14257]
  an alpha-Neu5Ac-(2->3)-beta-D-Gal-(1->4)-beta-D-GlcNAc-(1->3)-beta-D-Gal-(1->4)-[alpha-L-Fuc-(1->3)]-beta-D-GlcNAc derivative + GDP-beta-L-fucose = an alpha-Neu5Ac-(2->3)-beta-D-Gal-(1->4)-[alpha-L-Fuc-(1->3)]-beta-D-GlcNAc-(1->3)-beta-D-Gal-(1->4)-[alpha-L-Fuc-(1->3)]-beta-D-GlcNAc derivative + GDP + H(+) [RHEA:52864]
  beta-D-galactosyl-(1->4)-N-acetyl-D-glucosamine + GDP-beta-L-fucose = beta-D-galactosyl-(1->4)-[alpha-L-fucosyl-(1->3)]-N-acetyl-D-glucosamine + GDP + H(+) [RHEA:62824]
  a beta-D-galactosyl-(1->3)-N-acetyl-beta-D-glucosaminyl derivative + GDP-beta-L-fucose = a beta-D-galactosyl-(1->3)-[alpha-L-fucosyl-(1->4)]-N-acetyl-beta-D-glucosaminyl derivative + GDP + H(+) [RHEA:23628]
  an alpha-Neu5Ac-(2->3)-beta-D-Gal-(1->3)-D-GlcNAc derivative + GDP-beta-L-fucose = an alpha-Neu5Ac-(2->3)-beta-D-Gal-(1->3)-[alpha-L-Fuc-(1->4)]-beta-D-GlcNAc derivative + GDP + H(+) [RHEA:62904]
Member: 4-galactosyl-N-acetylglucosaminide 3-alpha-L-fucosyltransferase (EC 2.4.1.152). Genes: FUT4 (A0A663LLT6)
  an N-acetyl-alpha-neuraminyl-(2->3)-beta-D-galactosyl-(1->4)-N-acetyl-beta-D-glucosaminyl derivative + GDP-beta-L-fucose = an alpha-Neu5Ac-(2->3)-beta-D-Gal-(1->4)-[alpha-L-Fuc-(1->3)]-beta-D-GlcNAc derivative + GDP + H(+) [RHEA:56076]
  a beta-D-galactosyl-(1->4)-N-acetyl-beta-D-glucosaminyl derivative + GDP-beta-L-fucose = a beta-D-galactosyl-(1->4)-[alpha-L-fucosyl-(1->3)]-N-acetyl-beta-D-glucosaminyl derivative + GDP + H(+) [RHEA:14257]
  an alpha-Neu5Ac-(2->3)-beta-D-Gal-(1->4)-beta-D-GlcNAc-(1->3)-beta-D-Gal-(1->4)-beta-D-GlcNAc derivative + GDP-beta-L-fucose = an alpha-Neu5Ac-(2->3)-beta-D-Gal-(1->4)-beta-D-GlcNAc-(1->3)-beta-D-Gal-(1->4)-[alpha-L-Fuc-(1->3)]-beta-D-GlcNAc derivative + GDP + H(+) [RHEA:68044]
  an alpha-Neu5Ac-(2->3)-beta-D-Gal-(1->4)-beta-D-GlcNAc6S derivative + GDP-beta-L-fucose = an alpha-Neu5Ac-(2->3)-beta-D-Gal-(1->4)-[alpha-L-Fuc-(1->3)]-beta-D-GlcNAc6S derivative + GDP + H(+) [RHEA:62004]
Member. Genes: UGGT1 (A0A663M5R2), UGGT2 (A0A663MNZ5)
  N(4)-(alpha-D-Man-(1->2)-alpha-D-Man-(1->2)-alpha-D-Man-(1->3)-[alpha-D-Man-(1->2)-alpha-D-Man-(1->3)-[alpha-D-Man-(1->2)-alpha-D-Man-(1->6)]-alpha-D-Man-(1->6)]-beta-D-Man-(1->4)-beta-D-GlcNAc-(1->4)-beta-D-GlcNAc)-L-asparaginyl-[protein] (N-glucan mannose isomer 9A1,2,3B1,2,3) + UDP-alpha-D-glucose = N(4)-(alpha-D-Glc-(1->3)-alpha-D-Man-(1->2)-alpha-D-Man-(1->2)-alpha-D-Man-(1->3)-[alpha-D-Man-(1->2)-alpha-D-Man-(1->3)-[alpha-D-Man-(1->2)-alpha-D-Man-(1->6)]-alpha-D-Man-(1->6)]-beta-D-Man-(1->4)-beta-D-GlcNAc-(1->4)-beta-D-GlcNAc)-L-asparaginyl-[protein] + UDP + H(+) [RHEA:61304]
Member: peptide-O-fucosyltransferase (EC 2.4.1.221). Genes: FUT11 (A0A663LQ68), POFUT1 (A0A663NB21)
  L-seryl-[protein] + GDP-beta-L-fucose = 3-O-(alpha-L-fucosyl)-L-seryl-[protein] + GDP + H(+) [RHEA:63644]
  L-threonyl-[protein] + GDP-beta-L-fucose = 3-O-(alpha-L-fucosyl)-L-threonyl-[protein] + GDP + H(+) [RHEA:70491]
Member: peptide-O-fucosyltransferase (EC 2.4.1.221). Genes: POFUT1 (A0A663ND09)
  L-threonyl-[protein] + GDP-beta-L-fucose = 3-O-(alpha-L-fucosyl)-L-threonyl-[protein] + GDP + H(+) [RHEA:70491]
  L-seryl-[protein] + GDP-beta-L-fucose = 3-O-(alpha-L-fucosyl)-L-seryl-[protein] + GDP + H(+) [RHEA:63644]
Member: polyprenal reductase (EC 1.3.1.94); 3-oxo-5alpha-steroid 4-dehydrogenase (NADP(+)) (EC 1.3.1.22). Genes: SRD5A3 (A0A663M1P9)
  a di-trans,poly-cis-dolichal + NADP(+) = a di-trans,poly-cis-polyprenal + NADPH + H(+) [RHEA:80727]
  17beta-hydroxy-5alpha-androstan-3-one + NADP(+) = testosterone + NADPH + H(+) [RHEA:50820]
  a 3-oxo-5alpha-steroid + NADP(+) = a 3-oxo-Delta(4)-steroid + NADPH + H(+) [RHEA:54384]
  androst-4-ene-3,17-dione + NADPH + H(+) = 5alpha-androstan-3,17-dione + NADP(+) [RHEA:50816]
Member: polyprenal reductase (EC 1.3.1.94); 3-oxo-5alpha-steroid 4-dehydrogenase (NADP(+)) (EC 1.3.1.22). Genes: SRD5A3 (A0A663M1Q6)
  a di-trans,poly-cis-dolichal + NADP(+) = a di-trans,poly-cis-polyprenal + NADPH + H(+) [RHEA:80727]
  a 3-oxo-5alpha-steroid + NADP(+) = a 3-oxo-Delta(4)-steroid + NADPH + H(+) [RHEA:54384]
  androst-4-ene-3,17-dione + NADPH + H(+) = 5alpha-androstan-3,17-dione + NADP(+) [RHEA:50816]
  17beta-hydroxy-5alpha-androstan-3-one + NADP(+) = testosterone + NADPH + H(+) [RHEA:50820]
Other members. Genes: ALG8 (A0A663LIB0), B4GALT3 (A0A663LMC4), GALNT12 (A0A663LPU1), GALNT8 (A0A663LXP9), ALG9 (A0A663LZU4), TUSC3 (A0A663M3G5), RPN1 (A0A663M5G4), MAGT1 (A0A663M7R8), GALNT18 (A0A663MAA6), OGT (A0A663MDY4), GALNT9 (A0A663ME25), GALNT15 (A0A663MIX6), TMTC3 (A0A663MLX7), TMTC2 (A0A663MMP5), GALNT4 (A0A663MNI4), GALNT17 (A0A663MPX3), OSTC (A0A663MUT5), DAD1 (A0A663MVT7), TMTC4 (A0A663MYU2), GALNT1 (A0A663MZW3), RPN2 (A0A663N1T3), TMTC1 (A0A663N5A9), EXT1 (A0A663N5Z4), B4GALT1 (A0A663N878), DPM2 (A0A663NCM6), ENSACUG00000014651.1 (A0A663NE33)
